Organism: Homo sapiens

Components:
- RIMOC1 (RAB7A-interacting MON1-CCZ1 complex subunit 1, UniProt A6NDU8)
- TDP2 (Tyrosyl-DNA phosphodiesterase 2, UniProt O95551)
- DUSP2 (Dual specificity protein phosphatase 2, UniProt Q05923)
- DEFB135 (Beta-defensin 135, UniProt Q30KP9)
- ATRNL1 (Attractin-like protein 1, UniProt Q5VV63)
- TAFA2 (Chemokine-like protein TAFA-2, UniProt Q8N3H0)
- SPMIP5 (Sperm-associated microtubule inner protein 5, UniProt Q8WW14)

hu.MAP: huMAP3_14981.1
Evidence: machine learning method evidence used in automatic assertion (ECO:0008004)

Complex: Predicted complex ATRNL1-DEFB135-DUSP2-RIMOC1 and others
Complex Portal accession: CPX-23045